EMBL GEMs Ferrimonas senticii DSM 18821: genome-scale metabolic model of Ferrimonas senticii DSM 18821
Built automatically with CarveMe from the RefSeq genome (Machado et al. 2018, PMID 30192979).

The model has 1894 reactions, 1322 metabolites and 825 genes. Metabolites by compartment: cytosol 827, periplasm 285, extracellular space 210.
The model file names no subsystems; reactions are grouped by the subsystem or pathway that their identifiers have in BiGG, VMH, KEGG or MetaCyc, so a group may be only a fragment of its pathway.

Subsystems (reactions, genes):
- Exchange and demand reactions: 208, 0
- Glycerophospholipid metabolism: 197, 21
- Transport, Inner Membrane: 164, 65
- Transport, Outer Membrane Porin: 164, 8
- Cofactor and Prosthetic Group Biosynthesis: 153, 148
- Cell Envelope Biosynthesis: 108, 38
- Nucleotide Salvage Pathway: 106, 64
- Transport: 65, 69
- Alternate Carbon Metabolism: 58, 53
- Membrane Lipid Metabolism: 58, 35
- Inorganic Ion Transport and Metabolism: 36, 24
- Arginine and proline metabolism: 35, 31
- Murein Recycling: 34, 26
- Transport, extracellular: 33, 27
- Transport, Outer Membrane: 30, 15
- Oxidative Phosphorylation: 25, 31
- Purine and Pyrimidine Biosynthesis: 24, 24
- Valine, leucine, and isoleucine metabolism: 20, 18
- Reactions with no subsystem: 19, 14
- Tyrosine, Tryptophan, and Phenylalanine Metabolism: 19, 21
- Lipopolysaccharide Biosynthesis / Recycling: 19, 15
- Glycolysis / Gluconeogenesis: 19, 26
- Methionine Metabolism: 16, 11
- Nitrogen metabolism: 15, 15
- Histidine metabolism: 14, 17
- PHAs Metabolism: 14, 1
- Cysteine Metabolism: 13, 24
- Folate Metabolism: 13, 16
- Threonine and Lysine Metabolism: 13, 16
- Murein Biosynthesis: 12, 8
- Pentose phosphate pathway: 11, 11
- Citric Acid Cycle: 10, 14
- Pyruvate metabolism: 9, 12
- Glycine and Serine Metabolism: 9, 10
- Alanine and Aspartate Metabolism: 8, 7
- Tyrosine metabolism: 7, 4
- Anaplerotic Reactions: 7, 9
- Fatty Acid Metabolism: 6, 5
- Lipids: 5, 3
- Glutamate metabolism: 5, 7
- NAD Metabolism: 5, 2
- 4 hydroxyphenylacetate catabolism: 4, 3
- Sulfur metabolism: 4, 4
- Energy Metabolism: 4, 2
- Amino acids and related molecules: 4, 3
- Carbohydrates and related molecules: 4, 3
- Aromatic Acid Breakdown: 3, 4
- Respiratory chain: 3, 5
- Nucleotides: 3, 3
- Fructose and mannose metabolism: 3, 2
- Glycine, serine, alanine, and threonine metabolism: 3, 3
- Methylglyoxal Metabolism: 3, 3
- Fatty acid synthesis: 3, 2
- Fatty Acid Degradation: 2, 2
- Propanoate metabolism: 2, 2
- Glycerolipid metabolism: 2, 2
- Other Amino Acid Metabolism: 2, 4
- Folate biosynthesis: 2, 2
- Riboflavin metabolism: 2, 1
- Fatty acid activation: 2, 1
- Central Metabolism: 2, 3
- Galactose metabolism: 2, 0
- Glutathione metabolism: 2, 2
- Nitrite metabolism: 2, 2
- Mannan Metabolism: 2, 1
- Mannitol Metabolism: 2, 0
- Biomass and maintenance functions: 2, 3
- Respiration: 2, 1
- Vitamins and Cofactor Biosynthesis: 2, 2
- Thiamine metabolism: 1, 0
- IMP Biosynthesis: 1, 3
- Amino Acid Metabolism: 1, 1
- Alternate Carbon and Nitrogen source, Amines and Polyamines Metabolism: 1, 0
- ROS Detoxification: 1, 1
- Cellulose Metabolism: 1, 0
- Membrane bioenergetics: 1, 0
- Tetrahydrobiopterin: 1, 0
- Valine, leucine and isoleucine degradation: 1, 0
- Wood Ljungadhl Pathway: 1, 1
- Iron uptake and metabolism: 1, 2
- Photosynthesis: 1, 0
- Membrane Metabolism: 1, 0
- Glyoxylate and dicarboxylate metabolism: 1, 1
- Glyoxylate Metabolism: 1, 1
- Calvin cycle/Pentose phosphate pathway: 1, 1
- Purine metabolism: 1, 1
- Butanoate metabolism: 1, 1
- Terpenoid backbone biosynthesis: 1, 1
- Citrate cycle (TCA cycle): 1, 1
- Fatty acid elongation: 1, 2
- Starch and sucrose metabolism: 1, 1
- Nucleotide Metabolism: 1, 1
- Polyprenyl Metabolism: 1, 1
- Nitrate Reduction Pathway: 1, 0
- Homogentisate Pathway: 1, 1
- Putative Transporters: 1, 1
- Vitamin B6 metabolism: 1, 1
- Alternate Carbon source: 1, 0
- Pentose and glucuronate interconversions: 1, 1
- Secondary transporters: 1, 0
- Alanine, aspartate and glutamate metabolism: 1, 1
- Phosphate and sulfur: 1, 1
- Cofactor and Prosthetic Group Metabolism: 1, 3
- Tryptophan metabolism: 1, 1

Biomass reaction Biomass reaction: 0.000215957 10-Formyltetrahydrofolate + 0.497466 L-Alanine + 0.000215957 S-Adenosyl-L-methionine + 0.286451 L-Arginine + 0.233442 L-Asparagine + 0.233442 L-Aspartate + 52.4155 ATP + 0.00504062 Calcium + 0.00504062 Chloride + 0.000557809 Coenzyme A + 9.68419e-05 Co2+ + 0.129292 CTP + 0.000686609 Cu2+ + 0.0886878 L-Cysteine + 0.0253397 DATP + 0.0261638 DCTP + 0.0261638 DGTP + 0.0253397 DTTP + 0.000215957 Flavin adenine dinucleotide oxidized + 0.00650293 Fe2+ + 0.00756142 Fe3+ + 0.254849 L-Glutamine + 0.254849 L-Glutamate + 0.59329 Glycine + 0.208303 GTP + 47.0666 H2O + 0.0917461 L-Histidine + 0.281354 L-Isoleucine + 0.189029 Potassium + 0.436303 L-Leucine + 0.332324 L-Lysine + 0.148832 L-Methionine + 0.00840103 Magnesium + 0.000215957 5,10-Methylenetetrahydrofolate + 0.000669178 Mn2+ + 9.68419e-05 Menaquinol 8 + 0.00177318 Nicotinamide adenine dinucleotide + 0.000432883 Nicotinamide adenine dinucleotide phosphate + 0.179414 L-Phenylalanine + 0.214074 L-Proline + 0.000215957 Pyridoxal 5'-phosphate + 0.000215957 Riboflavin + 0.208977 L-Serine + 0.004201 Sulfate + 0.000215957 5,6,7,8-Tetrahydrofolate + 0.000215957 Thiamine diphosphate + 0.245675 L-Threonine + 0.0550478 L-Tryptophan + 0.133541 L-Tyrosine + 0.0968419 Undecaprenyl-diphospho-N-acetylmuramoyl-(N-acetylglucosamine)-L-ala-D-glu-meso-2,6-diaminopimeloyl-D-ala-D-ala + 0.139553 UTP + 0.409798 L-Valine + 0.000330231 Zinc => 52.2462 ADP + 52.2462 H+ + 52.242 Phosphate + 0.749462 Diphosphate